Carbohydrate-active enzymes of one genome, by CAZy family (locus or protein name [GenBank protein]).
Glycoside Hydrolases (GH) in 17 proteins; GlycosylTransferases (GT) in 25 proteins; Carbohydrate Esterases (CE) in 4 proteins; Carbohydrate-Binding Modules (CBM) in 3 proteins

GH1 (1): ACEN16_04255 [XSE42765.1]
GH3 (1): ACEN16_05735 [XSE41177.1]
GH13 (2): ACEN16_00985 [XSE42176.1]; ACEN16_08750 (TreY) [XSE41687.1]
GH23 (1): ACEN16_07055 [XSE41398.1]
GH25 (1): ACEN16_05155 [XSE42961.1]
GH32 (1): ACEN16_01250 [XSE42226.1]
GH65 (1): ACEN16_03720 [XSE42668.1]
GH76 (1): ACEN16_06020 [XSE41223.1]
GH77 (1): ACEN16_08020 [XSE41562.1]
GH183 (1): ACEN16_09025 [XSE41734.1]
GHnc (3): ACEN16_04970 (fragment) [XSE42886.1]; ACEN16_01800 (fragment) [XSE42327.1]; ACEN16_01625 [XSE42295.1]
GT2 (7): ACEN16_04405 [XSE42787.1]; ACEN16_03790 [XSE42680.1]; ACEN16_09525 [XSE41821.1]; ACEN16_03785 [XSE42679.1]; ACEN16_05390 [XSE42963.1]; ACEN16_00845 [XSE42149.1]; ACEN16_02300 [XSE42421.1]
GT4 (7): ACEN16_03655 (MshA) [XSE42655.1]; ACEN16_05700 [XSE41171.1]; ACEN16_03415 [XSE42614.1]; ACEN16_08495 [XSE41643.1]; ACEN16_01245 (GlgA) [XSE42225.1]; ACEN16_00825 [XSE42145.1]; ACEN16_10190 [XSE41935.1]
GT20 (1): ACEN16_06695 [XSE41344.1]
GT28 (1): ACEN16_08620 (MurG) [XSE41664.1]
GT39 (1): ACEN16_01835 [XSE43081.1]
GT51 (2): ACEN16_04545 [XSE42952.1]; ACEN16_03985 [XSE42948.1]
GT53 (1): ACEN16_05180 [XSE42925.1]
GT85 (1): ACEN16_05185 [XSE42926.1]
GT87 (2): ACEN16_00540 [XSE42091.1]; ACEN16_05015 [XSE42893.1]
GT119 (2): ACEN16_08615 [XSE41663.1]; ACEN16_04895 [XSE42874.1]
CE1 (2): ACEN16_05530 [XSE41139.1]; ACEN16_05540 [XSE41141.1]
CE14 (2): ACEN16_01320 (MshB) [XSE42240.1]; ACEN16_01555 (McA) [XSE42283.1]
CBM48+GH13 (3): ACEN16_08725 (TreZ) [XSE41682.1]; ACEN16_00990 (GlgB) [XSE42177.1]; ACEN16_08765 (GlgX) [XSE41690.1]

Together, these records describe Corynebacterium auriscanis 23KM1744.